RNA processing > RNA surveillance > mRNA deadenylation-dependent decay > mRNA decapping complex
Oropetium thomaeum, MapMan bin assignment (PLAZA 5.0)

Identifier: 16.4.2.2
Parent bin: RNA processing > RNA surveillance > mRNA deadenylation-dependent decay
Child terms with annotated genes: RNA processing > RNA surveillance > mRNA deadenylation-dependent decay > mRNA decapping complex > regulatory component DCP1 (3); RNA processing > RNA surveillance > mRNA deadenylation-dependent decay > mRNA decapping complex > hydrolase component DCP2 (1); RNA processing > RNA surveillance > mRNA deadenylation-dependent decay > mRNA decapping complex > regulatory component DCP5 (1); RNA processing > RNA surveillance > mRNA deadenylation-dependent decay > mRNA decapping complex > scaffold component VCS (2)

RNA processing > RNA surveillance > mRNA deadenylation-dependent decay > mRNA decapping complex > regulatory component DCP1 (3):
Ot_Chr7_g24446, Ot_Chr2_g15838, Ot_Chr2_g10928

RNA processing > RNA surveillance > mRNA deadenylation-dependent decay > mRNA decapping complex > hydrolase component DCP2 (1):
Ot_Chr1_gn30672

RNA processing > RNA surveillance > mRNA deadenylation-dependent decay > mRNA decapping complex > regulatory component DCP5 (1):
Ot_Chr3_g06910

RNA processing > RNA surveillance > mRNA deadenylation-dependent decay > mRNA decapping complex > scaffold component VCS (2):
Ot_Chr1_g19197, Ot_Chr2_gn32417
